MapMan bin: Amino acid metabolism > biosynthesis > glutamate family > histidine > imidazoleglycerol-phosphate synthase
Species: Vaccinium macrocarpon
Database: MapMan bin assignment (PLAZA 5.0)
Identifier: 4.1.1.2.5
Parent bin: Amino acid metabolism > biosynthesis > glutamate family > histidine

Genes assigned to this bin (1):
- vmacro02220
